Polyisoprenoid biosynthesis

Organism: Theobroma cacao
Source: Plant Reactome R-TCA-1119367; GO: isoprenoid biosynthetic process (GO:0008299)

Inferred computationally, by protein orthology, from the curated rice pathway; names of forms and residue numbers follow that pathway's proteins.

Parent pathway: Secondary metabolism

Steps (the source gives no order):

(1) isopentenyl-diphosphate delta-isomerase
Equation: IPPP => DMAPP
Location: plastid stroma
Catalyst: TCM_025188, isopentenyl-diphosphate delta-isomerase activity (EC 5.3.3.2)
Where:
  IPPP = isopentenyl diphosphate(3-)
  DMAPP = prenyl diphosphate
Follows, from another pathway: 1-hydroxy-2-methyl-2-(E)-butenyl 4-diphosphate+NAD(P)H+H+->delta3-isopentenyl-PP+NAD(P)++H2O (in Methylerythritol phosphate pathway)

(2) a trans-polyisoprenyln-PP+delta3-isopentenyl-PP->a trans-polyisoprenyln-PP+diphosphate
Equation: a trans-polyisoprenyln-PP + IPPP => a trans-polyisoprenyln-PP + PPi
Location: plastid stroma
Catalyst: TCM_032237, transferase activity, transferring alkyl or aryl (other than methyl) groups (EC 2.5, 2.5.1)

(3) di-trans,poly-cis-decaprenylcistransferase
Equation: a cis,trans-polyisoprenyln-PP + IPPP => a cis,trans-polyisoprenyln-PP + PPi
Location: plastid stroma
Catalyst: Homologues of dehydrodolichyl diphosphate synthase (LOC_OS07G41680.1), transferase activity, transferring alkyl or aryl (other than methyl) groups (EC 2.5, 2.5.1)
Where:
  Homologues of dehydrodolichyl diphosphate synthase (LOC_OS07G41680.1) = any of TCM_007555, TCM_007551, TCM_007552, TCM_000072, TCM_007553, TCM_007559

Members (8): TCM_000072, TCM_007551, TCM_007552, TCM_007553, TCM_007555, TCM_007559, TCM_025188, TCM_032237